A KEGG organism pathway
Organism: Microplitis demolitor (Eukaryotes > Animals > Insects > Hymenoptera)
Derived from the reference map by orthology, which does not show that the pathway is active here.

## Reaction sequence 1 (genes listed for only part of it)
(1) D-Ribulose 1,5-bisphosphate => 2-Phosphoglycolate + 3-Phospho-D-glycerate. Reaction R03140. No gene is listed for this step.
(2) 2-Phosphoglycolate => Glycolate. 2-Phosphoglycolate + H2O <=> Glycolate + Orthophosphate (R01334, EC 3.1.3.18). Catalysed by phosphoglycolate phosphatase: 103571771.
(3) Glycolate + Oxygen <=> Glyoxylate + Hydrogen peroxide (R00475, EC 1.1.3.15). Catalysed by (S)-2-hydroxy-acid oxidase: Hao (103571076).
(4) Hydrogen peroxide => Oxygen. 2 Hydrogen peroxide <=> Oxygen + 2 H2O (R00009, EC 1.11.1.6). Catalysed by catalase: 103574273, 103576291, 103578479.
(5) From the product of step 3: Glyoxylate + L-Glutamate => 2-Oxoglutarate + Glycine. Glycine + 2-Oxoglutarate <=> Glyoxylate + L-Glutamate (R00372, EC 2.6.1.44). Catalysed by alanine-glyoxylate transaminase / (R)-3-amino-2-methylpropionate-pyruvate transaminase: 103568860; alanine-glyoxylate transaminase / serine-glyoxylate transaminase / serine-pyruvate transaminase: Agxt (103578034), 106694302, 106694303.
* Alternative to step 5: Glyoxylate => Glycine. L-Alanine + Glyoxylate <=> Pyruvate + Glycine (R00369, EC 2.6.1.44). Catalysed by alanine-glyoxylate transaminase / (R)-3-amino-2-methylpropionate-pyruvate transaminase: 103568860; alanine-glyoxylate transaminase / serine-glyoxylate transaminase / serine-pyruvate transaminase: Agxt, 106694302, 106694303.
(6) Glycine => L-Serine. 5,10-Methylenetetrahydrofolate + Glycine + H2O <=> Tetrahydrofolate + L-Serine (R00945, EC 2.1.2.1). Catalysed by glycine hydroxymethyltransferase: Shmt (103576237).
(7) L-Serine + Glyoxylate <=> Hydroxypyruvate + Glycine (R00588, EC 2.6.1.45). Catalysed by alanine-glyoxylate transaminase / serine-glyoxylate transaminase / serine-pyruvate transaminase: Agxt, 106694302, 106694303.
(8) Hydroxypyruvate => D-Glycerate. D-Glycerate + NAD+ <=> Hydroxypyruvate + NADH + H+ (R01388, EC 1.1.1.81). Catalysed by glyoxylate/hydroxypyruvate reductase: 103571041, 103573471. Alternatively: D-Glycerate + NADP+ <=> Hydroxypyruvate + NADPH + H+ (R01392, EC 1.1.1.79, 1.1.1.81). Catalysed by glyoxylate/hydroxypyruvate reductase: 103571041, 103573471.
(9) D-Glycerate => 3-Phospho-D-glycerate. Reaction R01514. No gene is listed for this step.
(10) From the product of step 7: Glycine => Ammonia. Glycine + Tetrahydrofolate + NAD+ <=> 5,10-Methylenetetrahydrofolate + Ammonia + CO2 + NADH + H+ (R01221, EC 1.4.1.27). Catalysed by glycine cleavage system P protein (glycine dehydrogenase): 103571308; dihydrolipoyl dehydrogenase: 103578308; glycine cleavage system T protein (aminomethyltransferase): 103573554; glycine cleavage system H protein: ppl (103572809).

## Reaction sequence 2 (genes listed for only part of it)
(1) Acetyl-CoA + Oxaloacetate <=> Citrate. Citrate + CoA <=> Acetyl-CoA + H2O + Oxaloacetate (R00351, EC 2.3.3.1). Catalysed by citrate synthase: kdn (103571236).
(2) Citrate <=> cis-Aconitate. Citrate <=> cis-Aconitate + H2O (R01325, EC 4.2.1.3). Catalysed by aconitate hydratase: 103570029, 103577251.
(3) cis-Aconitate <=> Isocitrate. Isocitrate <=> cis-Aconitate + H2O (R01900, EC 4.2.1.3). Catalysed by aconitate hydratase: 103570029, 103577251.
(4) Isocitrate => Glyoxylate. Reaction R00479. No gene is listed for this step.
(5) Acetyl-CoA + Glyoxylate => (S)-Malate. Reaction R00472 or R00473 then R10612. No gene is listed for this step.
(6) (S)-Malate <=> Oxaloacetate. (S)-Malate + NAD+ <=> Oxaloacetate + NADH + H+ (R00342, EC 1.1.1.37). Catalysed by malate dehydrogenase: Mdh1 (103578641); malate dehydrogenase: Mdh2 (103571949).

## Further reactions
* Acetyl-CoA => Acetoacetyl-CoA. 2 Acetyl-CoA <=> CoA + Acetoacetyl-CoA (R00238, EC 2.3.1.9). Catalysed by acetyl-CoA C-acetyltransferase: Acat2 (103574020), 103574134, 103574186.
* Glycolate <=> Glyoxylate. Glycolate + NADP+ <=> Glyoxylate + NADPH + H+ (R00465, EC 1.1.1.79). Catalysed by glyoxylate/hydroxypyruvate reductase: 103571041, 103573471.
* L-Glutamate => L-Glutamine. ATP + L-Glutamate + Ammonia <=> ADP + Orthophosphate + L-Glutamine (R00253, EC 6.3.1.2). Catalysed by glutamine synthetase: Gs2 (103578926).
* Hydroxypyruvate <=> 2-Hydroxy-3-oxopropanoate (R01394, EC 5.3.1.22). Catalysed by hydroxypyruvate isomerase: Gip (103570254).
* D-Glycerate => 2-Phospho-D-glycerate. D-Glycerate + ATP <=> 2-Phospho-D-glycerate + ADP (R08572, EC 2.7.1.165). Catalysed by glycerate 2-kinase: 103573799.
* Acetate => Acetyl-CoA. ATP + Acetate + CoA <=> AMP + Diphosphate + Acetyl-CoA (R00235, EC 6.2.1.1). Catalysed by acetyl-CoA synthetase: AcCoAS (103569411).
* N-Formylderivatives => Formate. L-Formylkynurenine + H2O <=> Formate + L-Kynurenine (R01959, EC 3.5.1.9). Catalysed by arylformamidase: KFase (103570919).

The pathway described above: Glyoxylate and dicarboxylate metabolism - Microplitis demolitor
KEGG pathway mdl00630
Class: Metabolism > Carbohydrate metabolism

## Modules complete in this genome
* Glycine cleavage system (M00621)
